Organism: Homo sapiens

Components:
USP19 (Ubiquitin carboxyl-terminal hydrolase 19, UniProt O94966)
NXNL2 (Nucleoredoxin-like protein 2, UniProt Q5VZ03)

hu.MAP: huMAP3_04124.1
Evidence: machine learning method evidence used in automatic assertion (ECO:0008004)

Complex: Predicted complex NXNL2-USP19
Complex Portal accession: CPX-24239